Set: KEGG_COP9_SIGNALOSOME_COMPLEX_SUBUNIT_3
Species: Populus trichocarpa
Database: PlantGSEA
Description: COP9 signalosome complex subunit 3

Genes (3):
Potri.001G334200, Potri.017G066300, Potri.T033800
